L-alanine degradation via transaminase pathway in Aphanomyces euteiches

Class: Amino-acid degradation. Proteins placed by automatic annotation (unreviewed entries).

Other members. Genes: Ae201684_009207 (A0A6G0X2M2)
